Organism: Alloprevotella tannerae ATCC 51259
Category: Metabolite Pathway / Metabolic
Propagated by homology from SMP0002040

## Description
Uracil is a pyrimidine nucleobase found in RNA, and can be used as a source of nitrogen for E. coli. There are at least three pathways through which uracil is degraded. This one begins with uracil, which originates from purine degradation. The putative monooxygenase enzyme rutA catalyzes the breakdown of uracil into peroxyaminoacrylate, using FMNH2 as a cofactor. Peroxyaminoacrylate is then broken down into both carbamic acid and 3-aminoacrylate following the addition of a water molecule by the putative isochorismatase family protein rutB. Carbamic acid can then spontaneously, with the addition of a hydrogen ion, split into an ammonium ion and a molecule of carbon dioxide. 3-aminoacrylate, on the other hand, is catalyzed by the UPF0076 protein rutC to form 2-aminoacrylic acid. This compound enters into a reaction catalyzed by protein rutD, which adds a water molecule and hydrogen ion and forms malonic semialdehyde with ammonium being a byproduct. Finally, the putative NADH dehydrogenase/NAD(P)H nitroreductase rutE complex converts malonic semialdehyde into hydroxypropionic acid, which is then used to form other necessary chemicals. The ammonium ions produced will be the important source of nitrogen for the bacteria.

## Genes in the diagram
recF, GCWU000325_02819, GCWU000325_00679, GCWU000325_00898, GCWU000325_01963, dnaN

## Compounds and other labels in the diagram
2-Aminoacrylic acid; 3-Aminoacrylate; Ammonium; an unknown oxidized electron acceptor; an unknown reduced electron acceptor; Carbamic acid; Carbon dioxide; Flavin Mononucleotide; FMNH2; Hydrogen Ion; Hydroxypropionic acid; Malonic semialdehyde; NADP; NADPH; Oxygen; Peroxyaminoacrylate; Uracil; Water

Pathway: Uracil Degradation III (SMP0470770, PW491101)